Pathway: Polycomb repressive complex - Rhodamnia argentea (silver malletwood)
KEGG pathway rarg03083
Organism: Rhodamnia argentea (silver malletwood) (Eukaryotes > Plants > Eudicots > Myrtle family)
Projected from a reference pathway through KEGG orthologs, so not all of it need apply to this organism.
Class: Genetic Information Processing > Chromosome

## Genes
  115750191: histone-lysine N-methyltransferase EZA1 isoform X1 [K11430; EC 2.1.1.356]
  115737860: polycomb group protein FIE1 [K11462]
  115735940: WD-40 repeat-containing protein MSI2 [K10752]
  115737916: WD-40 repeat-containing protein MSI4-like [K10752]
  115749174: WD-40 repeat-containing protein MSI4 [K10752]
  115754399: WD-40 repeat-containing protein MSI1 [K10752]
  115732568: probable UDP-N-acetylglucosamine--peptide N-acetylglucosaminyltransferase SEC [K09667; EC 2.4.1.255]
  115741937: probable UDP-N-acetylglucosamine--peptide N-acetylglucosaminyltransferase SPINDLY isoform X1 [K09667; EC 2.4.1.255]
  115754482: putative E3 ubiquitin-protein ligase RING1a isoform X2 [K10695; EC 2.3.2.27]
  115728067: ubiquitin-conjugating enzyme E2 10-like [K06689; EC 2.3.2.23]
  115736268: ubiquitin-conjugating enzyme E2 28-like [K06689; EC 2.3.2.23]
  115737107: ubiquitin-conjugating enzyme E2-17 kDa-like [K06689; EC 2.3.2.23]
  115740824: ubiquitin-conjugating enzyme E2 10 [K06689; EC 2.3.2.23]
  115743361: ubiquitin-conjugating enzyme E2 10 [K06689; EC 2.3.2.23]
  115748583: ubiquitin-conjugating enzyme E2 28-like [K06689; EC 2.3.2.23]
  115752414: ubiquitin-conjugating enzyme E2 11-like [K06689; EC 2.3.2.23]
  115754669: ubiquitin-conjugating enzyme E2 28 isoform X1 [K06689; EC 2.3.2.23]
  115753295: ubiquitin carboxyl-terminal hydrolase 2-like [K11844; EC 3.4.19.12]
  115735788: SKP1-like protein 1A [K03094]
  115735789: SKP1-like protein 1 [K03094]
  115736438: SKP1-like protein 1A isoform X1 [K03094]
  115738666: SKP1-like protein 1B [K03094]
  115738667: SKP1-like protein 1B [K03094]
  115744676: SKP1-like protein 1B [K03094]
  115746886: SKP1-like protein 1B [K03094]
  115752549: SKP1-like protein 1B isoform X1 [K03094]
  115734213: ubiquitin C-terminal hydrolase 12-like [K11838; EC 3.4.19.12]
  115741908: ubiquitin C-terminal hydrolase 12-like isoform X2 [K11838; EC 3.4.19.12]
  115754298: ubiquitin C-terminal hydrolase 12-like [K11838; EC 3.4.19.12]
  115730808: putative casein kinase II subunit beta-4 [K03115]
  115732913: putative casein kinase II subunit beta-4 [K03115]
  115736929: putative casein kinase II subunit beta-4 isoform X1 [K03115]
  115742331: protein TRANSPARENT TESTA GLABRA 1 [K11805]
  115753928: WD repeat-containing protein LWD2-like [K11805]
  115756825: WD repeat-containing protein LWD1 [K11805]
  115737229: uncharacterized protein LOC115737229 isoform X2 [K14827]
  115726532: histone acetyltransferase HAC12-like isoform X1 [K04498; EC 2.3.1.48]
  115727053: histone acetyltransferase HAC1-like isoform X1 [K04498; EC 2.3.1.48]
  115735129: transcription factor-like protein DPB [K04683]
  115752047: COMPASS-like H3K4 histone methylase component WDR5B [K14963]
  115753811: COMPASS-like H3K4 histone methylase component WDR5A [K14963]
  115734856: histone deacetylase 6 [K06067; EC 3.5.1.98]
  115735321: histone deacetylase 9 isoform X1 [K06067; EC 3.5.1.98]
  115756819: histone deacetylase 19 [K06067; EC 3.5.1.98]
